# Quorum sensing - Methanopyrus kandleri
KEGG pathway mka02024
Organism: Methanopyrus kandleri (Prokaryotes > Archaea > Methanobacteriota > Methanopyrus)
Projected from a reference pathway through KEGG orthologs, so not all of it need apply to this organism.
Class: Cellular Processes > Cellular community - prokaryotes

Genes:
trpE (MK0437): Anthranilate/para-aminobenzoate synthase component I [K01657; EC 4.1.3.27]
pabA (MK0436): Anthranilate/para-aminobenzoate synthase component II [K01658; EC 4.1.3.27]
secY (MK0026): Preprotein translocase subunit SecY [K03076]
ftsY (MK1613): Signal recognition particle GTPase [K03110]
ffh (MK1612): Signal recognition particle GTPase [K03106; EC 3.6.5.4]
